Organism: Xanthobacter dioxanivorans YN2, genome GCF_016807805.1 (Alphaproteobacteria); 7 of 8 orthologous groups of one pathway present.

- UbiE, Ubiquinone/menaquinone biosynthesis C-methylase UbiE/MenG (COG2226): EZH22_RS04380 (WP_203194548.1, 262 aa), EZH22_RS06340 (WP_203194879.1, 214 aa), EZH22_RS06555 (WP_203194918.1, 262 aa), EZH22_RS08165 (WP_203195174.1, 217 aa), EZH22_RS08170 (WP_203195175.1, 245 aa), EZH22_RS09150 (WP_203195337.1, 301 aa), EZH22_RS11000 (WP_203195664.1, 339 aa), EZH22_RS21195 (WP_203192417.1, 265 aa), EZH22_RS26675 (WP_203196785.1, 299 aa), EZH22_RS29045 (WP_203193751.1, 226 aa)
- CypX, Cytochrome P450 (COG2124; EC 1.14.14.46): EZH22_RS02030 (WP_203194154.1, 403 aa), EZH22_RS13445 (WP_203196083.1, 421 aa)
  a C2-C8-saturated long-chain fatty acyl-[ACP] + 2 reduced [flavodoxin] + 3 O2 = 6-carboxyhexanoyl-[ACP] + a fatty aldehyde + 2 oxidized [flavodoxin] + 3 H2O + 3 H(+)
- BioF, 7-keto-8-aminopelargonate synthetase (COG0156; EC 2.3.1.47): EZH22_RS05490 (WP_203194739.1, 428 aa), EZH22_RS19575 (WP_203192142.1, 442 aa)
  6-carboxyhexanoyl-[ACP] + L-alanine + H(+) = (8S)-8-amino-7-oxononanoate + holo-[ACP] + CO2
- BioA, Adenosylmethionine-8-amino-7-oxononanoate aminotransferase (COG0161; EC 2.6.1.62): EZH22_RS01170 (WP_203194004.1, 463 aa), EZH22_RS05440 (WP_203194730.1, 453 aa), EZH22_RS05875 (WP_203194808.1, 444 aa), EZH22_RS08890 (WP_203195290.1, 428 aa), EZH22_RS15985 (WP_231710999.1, 457 aa)
  (8S)-8-amino-7-oxononanoate + S-adenosyl-L-methionine = S-adenosyl-4-methylsulfanyl-2-oxobutanoate + (7R,8S)-7,8-diammoniononanoate
- BioD, Dethiobiotin synthetase (COG0132; EC 6.3.3.3): EZH22_RS08885 (WP_203195289.1, 214 aa)
  (7R,8S)-7,8-diammoniononanoate + CO2 + ATP = (4R,5S)-dethiobiotin + ADP + phosphate + 3 H(+)
- BioB, Biotin synthase (COG0502; EC 2.8.1.6): EZH22_RS08875 (WP_203195288.1, 337 aa)
  (4R,5S)-dethiobiotin + (sulfur carrier)-SH + 2 reduced [2Fe-2S]-[ferredoxin] + 2 S-adenosyl-L-methionine = (sulfur carrier)-H + biotin + 2 5'-deoxyadenosine + 2 L-methionine + 2 oxidized [2Fe-2S]-[ferredoxin]
- BirA2, Biotin-protein ligase (COG0340; EC 6.3.4.15): EZH22_RS23800 (WP_203192861.1, 255 aa)
  biotin + L-lysyl-[protein] + ATP = N(6)-biotinyl-L-lysyl-[protein] + AMP + diphosphate + H(+)
Not found in this genome: BioW (COG1424)

Pathway or system: Biotin biosynthesis.
